A KEGG organism pathway
Organism: Xanthomonas sontii (Prokaryotes > Bacteria > other Gammaproteobacteria > Xanthomonas)
The steps and any description are KEGG's general ones. This genome's genes are matched to them by orthology.
Only part of this genome's gene assignments is listed here.

Genes:
  ligA (RAB70_12670): DNA ligase (NAD+) [K01972; EC 6.5.1.2]
  RAB70_12145: replicative DNA helicase [K02314; EC 5.6.2.3]
  dnaG (RAB70_05775): DNA primase [K02316; EC 2.7.7.101]
  polA (RAB70_02475): DNA polymerase I [K02335; EC 2.7.7.7]
  dnaE (RAB70_10620): DNA polymerase III subunit alpha [K02337; EC 2.7.7.7]
  dnaN (RAB70_03215): DNA polymerase III subunit beta [K02338; EC 2.7.7.7]
  holA (RAB70_17950): DNA polymerase III subunit delta [K02340; EC 2.7.7.7]
  dnaQ (RAB70_19555): DNA polymerase III subunit epsilon [K02342; EC 2.7.7.7]
  dnaX (RAB70_19480): DNA polymerase III subunit gamma/tau [K02343; EC 2.7.7.7]
  rnhA (RAB70_19560): ribonuclease HI [K03469; EC 3.1.26.4]

Name of this pathway: DNA replication - Xanthomonas sontii
KEGG pathway xso03030
Class: Genetic Information Processing > Replication and repair
